Organism: Parasedimentitalea huanghaiensis. Proteins placed by automatic annotation (unreviewed entries).

Sub-pathway: 2-oxobutanoate from L-threonine
Step 1 of 1: threonine ammonia-lyase (EC 4.3.1.19). Genes: ilvA (GO984_18445, A0A6L6WK92)
  L-threonine = 2-oxobutanoate + NH4(+) [RHEA:22108]

Sub-pathway: 2-oxobutanoate from pyruvate
Step 1 of 3: (R)-citramalate synthase (EC 2.3.3.21). Genes: GO984_02280 (A0A6L6WDG3)
  pyruvate + acetyl-CoA + H2O = (3R)-citramalate + CoA + H(+) [RHEA:19045]

Sub-pathway: L-isoleucine from 2-oxobutanoate
Step 1 of 4: acetolactate synthase (EC 2.2.1.6). Genes: ilvN (GO984_20935, A0A6L6WLE3), GO984_20930 (A0A6L6WLS3)
  2 pyruvate + H(+) = (2S)-2-acetolactate + CO2 [RHEA:25249]
Step 2 of 4: ketol-acid reductoisomerase (NADP(+)) (EC 1.1.1.86); ketol-acid reductoisomerase [NAD(P)(+)] (EC 1.1.1.383). Genes: ilvC (GO984_12890, A0A6L6WL33)
  (2R)-2,3-dihydroxy-3-methylbutanoate + NADP(+) = (2S)-2-acetolactate + NADPH + H(+) [RHEA:22068]
  (2R,3R)-2,3-dihydroxy-3-methylpentanoate + NADP(+) = (S)-2-ethyl-2-hydroxy-3-oxobutanoate + NADPH + H(+) [RHEA:13493]
Step 3 of 4: dihydroxy-acid dehydratase (EC 4.2.1.9). Genes: ilvD (GO984_06010, A0A6L6WI27)
  (2R,3R)-2,3-dihydroxy-3-methylpentanoate = (S)-3-methyl-2-oxopentanoate + H2O [RHEA:27694]
  (2R)-2,3-dihydroxy-3-methylbutanoate = 3-methyl-2-oxobutanoate + H2O [RHEA:24809]
Step 4 of 4: branched-chain-amino-acid transaminase (EC 2.6.1.42). Genes: ilvE (GO984_11875, A0A6L6WGW4)
  L-leucine + 2-oxoglutarate = 4-methyl-2-oxopentanoate + L-glutamate [RHEA:18321]
  L-isoleucine + 2-oxoglutarate = (S)-3-methyl-2-oxopentanoate + L-glutamate [RHEA:24801]
  L-valine + 2-oxoglutarate = 3-methyl-2-oxobutanoate + L-glutamate [RHEA:24813]

Pathway: L-isoleucine biosynthesis (amino-acid biosynthesis) in Parasedimentitalea huanghaiensis.
